Retinol metabolism - Otolemur garnettii (small-eared galago)
KEGG pathway oga00830
Organism: Otolemur garnettii (small-eared galago) (Eukaryotes > Animals > Mammals > Primates)
Derived from the reference map by orthology, which does not show that the pathway is active here.
Class: Metabolism > Metabolism of cofactors and vitamins

## Reactions
* beta-Carotene => Retinal. beta-Carotene + Oxygen <=> 2 Retinal (R00032, EC 1.13.11.63). Catalysed by beta-carotene 15,15'-dioxygenase: BCO1 (100950108).
* Retinal => Retinoate. Retinal + NAD+ + H2O <=> Retinoate + NADH + H+ (R02123, EC 1.2.1.36). Catalysed by retinal dehydrogenase: ALDH1A3 (100940500), ALDH1A1 (100941310), ALDH1A2 (100961174), 100966723, 100967039.
* Retinoate => all-trans-Retinoyl-beta-glucuronide. Retinoate + UDP-glucuronate <=> all-trans-Retinoyl-beta-glucuronide + UDP (R02902, EC 2.4.1.17). Catalysed by glucuronosyltransferase: UGT1A1 (100940789), 100941416, 100945849, 100946156, 100947201, 100953208, 100953514, UGT1A6 (100955507), 100955824, 100956131, 100956767, 100957081, 100960455, 111721727.
* Retinoate => all-trans-18-Hydroxyretinoic acid. Retinoate + [Reduced NADPH---hemoprotein reductase] + Oxygen <=> all-trans-18-Hydroxyretinoic acid + [Oxidized NADPH---hemoprotein reductase] + H2O (R08390, EC 1.14.14.1, 1.14.14.-). Catalysed by cytochrome P450 family 1 subfamily A1: 100955410; cytochrome P450 family 2 subfamily A: CYP2A13 (100953114); cytochrome P450 family 2 subfamily B: CYP2B6 (105888244); cytochrome P450 family 2 subfamily C: 100941342, 100944925, CYP2C18 (100949727); cytochrome P450 family 3 subfamily A: CYP3A91 (100949611); cytochrome P450 family 26 subfamily A: CYP26A1 (100944147); cytochrome P450 family 26 subfamily B: CYP26B1 (100954204); cytochrome P450 family 26 subfamily C: CYP26C1 (100943822); cytochrome P450 family 3 subfamily A4: CYP3A4 (100948865); cytochrome P450 family 2 subfamily C8: CYP2C8 (100941864), CYP2C171 (100942590).
* Retinoate => all-trans-5,6-Epoxyretinoic acid. Retinoate + NADPH + H+ + Oxygen <=> all-trans-5,6-Epoxyretinoic acid + NADP+ + H2O (R08391, EC 1.14.14.1, 1.14.14.-). Catalysed by cytochrome P450 family 2 subfamily A: CYP2A13; cytochrome P450 family 2 subfamily B: CYP2B6; cytochrome P450 family 2 subfamily S1: CYP2S1 (100952154); cytochrome P450 family 3 subfamily A: CYP3A91; cytochrome P450 family 3 subfamily A4: CYP3A4.
* Retinoate => all-trans-4-Hydroxyretinoic acid. Retinoate + [Reduced NADPH---hemoprotein reductase] + Oxygen <=> all-trans-4-Hydroxyretinoic acid + [Oxidized NADPH---hemoprotein reductase] + H2O (R08392, EC 1.14.14.1, 1.14.14.-). Catalysed by cytochrome P450 family 1 subfamily A1: 100955410; cytochrome P450 family 1 subfamily A2: CYP1A2 (100955723); cytochrome P450 family 2 subfamily A: CYP2A13; cytochrome P450 family 2 subfamily B: CYP2B6; cytochrome P450 family 2 subfamily C: 100941342, 100944925, CYP2C18; cytochrome P450 family 2 subfamily S1: CYP2S1; cytochrome P450 family 2 subfamily W1: CYP2W1 (100943036); cytochrome P450 family 3 subfamily A: CYP3A91; cytochrome P450 family 26 subfamily A: CYP26A1; cytochrome P450 family 26 subfamily B: CYP26B1; cytochrome P450 family 26 subfamily C: CYP26C1; cytochrome P450 family 3 subfamily A4: CYP3A4; cytochrome P450 family 2 subfamily C8: CYP2C8, CYP2C171.
* Retinal => Retinoate. Retinal + Oxygen + H2O <=> Retinoate + Hydrogen peroxide (R02125, EC 1.2.3.1). Catalysed by aldehyde oxidase: AOX2 (100941419), AOX4 (100951638), AOX1 (100952155).
* 11-cis-Retinal <=> 11-cis-Retinol. 11-cis-Retinol + NAD+ <=> 11-cis-Retinal + NADH + H+ (R03048, EC 1.1.1.315, 1.1.1.-). Catalysed by 11-cis-retinol dehydrogenase / 3alpha-hydroxysteroid dehydrogenase: RDH5 (100962477); retinol dehydrogenase 10: RDH10 (100964298).
* 11-cis-Retinol => 11-cis-Retinyl palmitate. Palmitoyl-CoA + 11-cis-Retinol <=> CoA + 11-cis-Retinyl palmitate (R08381, EC 2.3.1.76). Catalysed by diacylglycerol O-acyltransferase 1: DGAT1 (100961287).
* 11-cis-Retinol => 11-cis-Retinyl palmitate. Palmitoylphosphatidylcholine + 11-cis-Retinol <=> 11-cis-Retinyl palmitate + 2-Acyl-sn-glycero-3-phosphocholine (R08389, EC 2.3.1.135). Catalysed by phosphatidylcholine-retinol O-acyltransferase: LRAT (100966134).
* 11-cis-Retinal <=> 11-cis-Retinol. 11-cis-Retinol + NADP+ <=> 11-cis-Retinal + NADPH + H+ (R08380, EC 1.1.1.-). Catalysed by retinol dehydrogenase 10: RDH10; retinol dehydrogenase 11: RDH11 (100964080).
* 9-cis-Retinol <=> 9-cis-Retinal. 9-cis-Retinol + NAD+ <=> 9-cis-Retinal + NADH + H+ (R08382, EC 1.1.1.315). Catalysed by 11-cis-retinol dehydrogenase / 3alpha-hydroxysteroid dehydrogenase: RDH5.
* 9-cis-Retinal => 9-cis-Retinoic acid. 9-cis-Retinal + Oxygen + H2O <=> 9-cis-Retinoic acid + Hydrogen peroxide (R08384, EC 1.2.3.1). Catalysed by aldehyde oxidase: AOX2, AOX4, AOX1.
* 9-cis-Retinal => 9-cis-Retinoic acid. 9-cis-Retinal + NAD+ + H2O <=> 9-cis-Retinoic acid + NADH + H+ (R08385, EC 1.2.1.36). Catalysed by retinal dehydrogenase: ALDH1A3, ALDH1A1, ALDH1A2, 100966723, 100967039.
* 9-cis-Retinol <=> 9-cis-Retinal. 9-cis-Retinol + NADP+ <=> 9-cis-Retinal + NADPH + H+ (R08383, EC 1.1.1.-). Catalysed by dehydrogenase/reductase SDR family member 4: 100967159; retinol dehydrogenase 11: RDH11; retinol dehydrogenase 12: RDH12 (100963763).
* Retinol <=> Retinal. Retinol + NAD+ <=> Retinal + NADH + H+ (R02124, EC 1.1.1.1, 1.1.1.105). Catalysed by S-(hydroxymethyl)glutathione dehydrogenase / alcohol dehydrogenase: ADH5 (100963654); retinol dehydrogenase / 3alpha-hydroxysteroid dehydrogenase: DHRS9 (100966802); 17beta-estradiol 17-dehydrogenase / all-trans-retinol dehydrogenase (NAD+) / 3alpha(17beta)-hydroxysteroid dehydrogenase (NAD+): 100947460; alcohol dehydrogenase 1/7: 100957258, ADH7 (100957988), 100964601; alcohol dehydrogenase 4: ADH4 (100963970); all-trans-retinol dehydrogenase (NAD+): SDR16C5 (100945062); dehydrogenase/reductase SDR family member 7C: DHRS7C (100949782).
* Retinol => Retinyl ester. Acyl-CoA + Retinol <=> CoA + Retinyl ester (R02366, EC 2.3.1.76). Catalysed by diacylglycerol O-acyltransferase 1: DGAT1; diacylglycerol O-acyltransferase 2-like protein 4: AWAT2 (100958022).
* Retinyl ester => Retinol. Retinyl palmitate + H2O <=> Retinol + Hexadecanoic acid (R02368, EC 3.1.1.-). Catalysed by patatin-like phospholipase domain-containing protein 4: PNPLA4 (100960174).
* Retinol <=> Retinyl palmitate. Palmitoyl-CoA + Retinol <=> CoA + Retinyl palmitate (R02367, EC 2.3.1.76). Catalysed by diacylglycerol O-acyltransferase 1: DGAT1; diacylglycerol O-acyltransferase 2-like protein 4: AWAT2.
* Retinol => all-trans-13,14-Dihydroretinol. all-trans-13,14-Dihydroretinol + Acceptor <=> Retinol + Reduced acceptor (R07163, EC 1.3.99.23). Catalysed by all-trans-retinol 13,14-reductase: RETSAT (100955281).
* Retinol <=> Retinal. Retinol + NADP+ <=> Retinal + NADPH + H+ (R08379, EC 1.1.1.300, 1.1.1.-). Catalysed by short-chain dehydrogenase/reductase 3: DHRS3 (100963630); dehydrogenase/reductase SDR family member 4: 100967159; retinol dehydrogenase 8: RDH8 (100964494); retinol dehydrogenase 10: RDH10; retinol dehydrogenase 11: RDH11; retinol dehydrogenase 12: RDH12; retinol dehydrogenase 13: RDH13 (100963807).
* Retinol => Retinyl ester. Phosphatidylcholine + Retinol <=> 2-Acyl-sn-glycero-3-phosphocholine + Retinyl ester (R08387, EC 2.3.1.135). Catalysed by phosphatidylcholine-retinol O-acyltransferase: LRAT.
* Retinyl ester => 11-cis-Retinol. Retinyl ester + H2O <=> 11-cis-Retinol + Fatty acid (R08388, EC 3.1.1.64). Catalysed by retinoid isomerohydrolase / lutein isomerase: RPE65 (100949307).
* Retinol => all-trans-3,4-Didehydroretinol. Retinol + 2 Reduced adrenal ferredoxin + 2 H+ + Oxygen <=> all-trans-3,4-Didehydroretinol + 2 Oxidized adrenal ferredoxin + 2 H2O (R11952, EC 1.14.19.53). Catalysed by all-trans-retinol 3,4-desaturase: 100960218.
